# Pyrimidine metabolism - Agrobacterium fabrum
KEGG pathway atu00240
Organism: Agrobacterium fabrum (Prokaryotes > Bacteria > Alphaproteobacteria > Agrobacterium)
The steps and any description are KEGG's general ones. This genome's genes are matched to them by orthology.
Class: Metabolism > Nucleotide metabolism

Pyrimidine deoxyribonucleotide biosynthesis, UDP => dTTP (module M00938, complete in this genome)
1) UDP => dUDP. dUDP + Thioredoxin disulfide + H2O <=> Thioredoxin + UDP (R02018, EC 1.17.4.1). Catalysed by ribonucleoside-diphosphate reductase alpha chain: nrdE (Atu1733), nrdE (Atu0070); ribonucleoside-diphosphate reductase beta chain: nrdF (Atu0071).
2) dUDP <=> dUTP. ATP + dUDP <=> ADP + dUTP (R02331, EC 2.7.4.6). Catalysed by nucleoside-diphosphate kinase: ndk (Atu1122).
3) dUTP => dUMP. dUTP + H2O <=> dUMP + Diphosphate (R02100, EC 3.6.1.23). Catalysed by dUTP diphosphatase: dut (Atu0314).
4) dUMP => dTMP. dUMP + 5,10-Methylenetetrahydrofolate <=> Dihydrofolate + dTMP (R02101, EC 2.1.1.45). Catalysed by thymidylate synthase: thyA (Atu2047).
5) dTMP => dTDP. ATP + dTMP <=> ADP + dTDP (R02094, EC 2.7.4.9). Catalysed by dTMP kinase: tmk (Atu1498).
6) dTDP <=> dTTP. ATP + dTDP <=> ADP + dTTP (R02093, EC 2.7.4.6). Catalysed by nucleoside-diphosphate kinase: ndk.

Pyrimidine ribonucleotide biosynthesis, UMP => UDP/UTP,CDP/CTP (module M00052, complete in this genome)
1) UMP <=> UDP. ATP + UMP <=> ADP + UDP (R00158, EC 2.7.4.22). Catalysed by uridylate kinase: pyrH (Atu1376).
2) UDP <=> UTP. ATP + UDP <=> ADP + UTP (R00156, EC 2.7.4.6). Catalysed by nucleoside-diphosphate kinase: ndk.
3) UTP => CTP. ATP + UTP + Ammonia <=> ADP + Orthophosphate + CTP (R00571, EC 6.3.4.2). Catalysed by CTP synthase: pyrG (Atu1618). Alternatively: ATP + UTP + L-Glutamine + H2O <=> ADP + Orthophosphate + CTP + L-Glutamate (R00573, EC 6.3.4.2). Catalysed by CTP synthase: pyrG.
4) CTP <=> CDP. ATP + CDP <=> ADP + CTP (R00570, EC 2.7.4.6). Catalysed by nucleoside-diphosphate kinase: ndk.

Pyrimidine degradation, uracil => 3-hydroxypropanoate (module M00939, complete in this genome)
1) Uracil => (Z)-3-Ureidoacrylate peracid. Uracil + Reduced FMN + Oxygen <=> (Z)-3-Ureidoacrylate peracid + FMN (R09936, EC 1.14.99.46). Catalysed by pyrimidine oxygenase: rutA (Atu2500); flavin reductase: Atu2495.
2) (Z)-3-Ureidoacrylate peracid => (Z)-3-Peroxyaminoacrylate. (Z)-3-Ureidoacrylate peracid + H2O <=> (Z)-3-Peroxyaminoacrylate + Carbamate (R09947, EC 3.5.1.110). Catalysed by ureidoacrylate peracid hydrolase: Atu2499.
3) (Z)-3-Peroxyaminoacrylate <=> Aminoacrylate (R09982). Catalysed by aminoacrylate peracid reductase: Atu2498.
4) Aminoacrylate => 3-Oxopropanoate. Aminoacrylate + H2O <=> 3-Oxopropanoate + Ammonia (R09983, EC 3.5.1.-). Catalysed by aminoacrylate hydrolase: Atu2497.
5) 3-Oxopropanoate => 3-Hydroxypropanoate. 3-Hydroxypropanoate + NADP+ <=> 3-Oxopropanoate + NADPH + H+ (R09289, EC 1.1.1.-). Catalysed by 3-hydroxypropanoate dehydrogenase: Atu2496.

Deoxyribonucleotide biosynthesis, ADP/GDP/CDP/UDP => dATP/dGTP/dCTP/dUTP (module M00053, complete in this genome)
1) ADP => dADP. dADP + Thioredoxin disulfide + H2O <=> Thioredoxin + ADP (R02017, EC 1.17.4.1). Catalysed by ribonucleoside-diphosphate reductase alpha chain: nrdE; ribonucleoside-diphosphate reductase beta chain: nrdF.
2) dADP => dATP. ATP + dADP <=> ADP + dATP (R01137, EC 2.7.4.6). Catalysed by nucleoside-diphosphate kinase: ndk.
3) New starting compound: GDP => dGDP. dGDP + Thioredoxin disulfide + H2O <=> GDP + Thioredoxin (R02019, EC 1.17.4.1). Catalysed by ribonucleoside-diphosphate reductase alpha chain: nrdE; ribonucleoside-diphosphate reductase beta chain: nrdF.
4) dGDP => dGTP. ATP + dGDP <=> ADP + dGTP (R01857, EC 2.7.4.6). Catalysed by nucleoside-diphosphate kinase: ndk.
5) New starting compound: CDP => dCDP. dCDP + Thioredoxin disulfide + H2O <=> Thioredoxin + CDP (R02024, EC 1.17.4.1). Catalysed by ribonucleoside-diphosphate reductase alpha chain: nrdE; ribonucleoside-diphosphate reductase beta chain: nrdF.
6) dCDP <=> dCTP. ATP + dCDP <=> ADP + dCTP (R02326, EC 2.7.4.6). Catalysed by nucleoside-diphosphate kinase: ndk.
7) New starting compound: UDP => dUDP. Reaction R02018 (nrdE, nrdF), as in step 1 of module M00938.
8) dUDP <=> dUTP. Reaction R02331 (ndk), as in step 2 of module M00938.

De novo pyrimidine biosynthesis, glutamine (+ PRPP) => UMP (module M00051, partly present)
1) L-Glutamine => Carbamoyl phosphate. 2 ATP + L-Glutamine + HCO3- + H2O <=> 2 ADP + Orthophosphate + L-Glutamate + Carbamoyl phosphate (R00575, EC 6.3.5.5). Catalysed by carbamoyl-phosphate synthase large subunit: carB (Atu2178); carbamoyl-phosphate synthase small subunit: carA (Atu2170).
2) Carbamoyl phosphate => N-Carbamoyl-L-aspartate. Carbamoyl phosphate + L-Aspartate <=> Orthophosphate + N-Carbamoyl-L-aspartate (R01397, EC 2.1.3.2). Catalysed by aspartate carbamoyltransferase catalytic subunit: pyrB (Atu1308).
3) N-Carbamoyl-L-aspartate <=> (S)-Dihydroorotate. (S)-Dihydroorotate + H2O <=> N-Carbamoyl-L-aspartate (R01993, EC 3.5.2.3). Catalysed by dihydroorotase: pyrC (Atu1307), pyrC (Atu0399), Atu3266.
4) (S)-Dihydroorotate <=> Orotate. (S)-Dihydroorotate + Quinone <=> Orotate + Hydroquinone (R01868, EC 1.3.5.2). Catalysed by dihydroorotate dehydrogenase: pyrD (Atu0486).
5) Orotate + 5-Phospho-alpha-D-ribose 1-diphosphate <=> Orotidine 5'-phosphate. Orotidine 5'-phosphate + Diphosphate <=> Orotate + 5-Phospho-alpha-D-ribose 1-diphosphate (R01870, EC 2.4.2.10). Catalysed by orotate phosphoribosyltransferase: pyrE (Atu0400).
6) Orotidine 5'-phosphate => UMP. Orotidine 5'-phosphate <=> UMP + CO2 (R00965, EC 4.1.1.23). Catalysed by orotidine-5'-phosphate decarboxylase: pyrF (Atu0298).

Pyrimidine degradation, uracil => beta-alanine, thymine => 3-aminoisobutanoate (module M00046, partly present)
1) Uracil <=> 5,6-Dihydrouracil. Reaction R00978 or R00977. No gene is listed for this step.
2) 5,6-Dihydrouracil <=> 3-Ureidopropionate. 5,6-Dihydrouracil + H2O <=> 3-Ureidopropionate (R02269, EC 3.5.2.2). Catalysed by dihydropyrimidinase: dht (Atu2386).
3) 3-Ureidopropionate => beta-Alanine. 3-Ureidopropionate + H2O <=> beta-Alanine + CO2 + Ammonia (R00905, EC 3.5.1.6). Catalysed by beta-ureidopropionase / N-carbamoyl-L-amino-acid hydrolase: amaB (Atu2385).
4) New starting compound: Thymine <=> (R)-5,6-Dihydrothymine. Reaction R01415 or R11026. No gene is listed for this step.
5) (R)-5,6-Dihydrothymine <=> (R)-3-Ureidoisobutyrate. (R)-5,6-Dihydrothymine + H2O <=> (R)-3-Ureidoisobutyrate (R03055, EC 3.5.2.2). Catalysed by dihydropyrimidinase: dht.
6) (R)-3-Ureidoisobutyrate => (R)-3-Amino-2-methylpropanoate. (R)-3-Ureidoisobutyrate + H2O <=> (R)-3-Amino-2-methylpropanoate + CO2 + Ammonia (R04666, EC 3.5.1.6). Catalysed by beta-ureidopropionase / N-carbamoyl-L-amino-acid hydrolase: amaB.

Further reactions
* Uracil => UMP. UMP + Diphosphate <=> Uracil + 5-Phospho-alpha-D-ribose 1-diphosphate (R00966, EC 2.4.2.9). Catalysed by uracil phosphoribosyltransferase: upp (Atu0135).
* UMP => Uridine. UMP + H2O <=> Uridine + Orthophosphate (R00963, EC 3.1.3.5). Catalysed by 5'/3'-nucleotidase: surE (Atu1702); 5'-nucleotidase / UDP-sugar diphosphatase: Atu3770.
* Uracil <=> Pseudouridine 5'-phosphate. Uracil + D-Ribose 5-phosphate <=> Pseudouridine 5'-phosphate + H2O (R01055, EC 4.2.1.70). Catalysed by pseudouridylate synthase: Atu1876.
* dUMP => dUDP. ATP + dUMP <=> ADP + dUDP (R02098, EC 2.7.4.9). Catalysed by dTMP kinase: tmk.
* dUMP => Deoxyuridine. dUMP + H2O <=> Deoxyuridine + Orthophosphate (R02102, EC 3.1.3.5, 3.1.3.89). Catalysed by 5'/3'-nucleotidase: surE; 5'-nucleotidase: Atu1052; 5'-nucleotidase / UDP-sugar diphosphatase: Atu3770.
* Deoxyuridine => dUMP. ATP + Deoxyuridine <=> ADP + dUMP (R02099, EC 2.7.1.21). Catalysed by thymidine kinase: tdk (Atu2282).
* Deoxyuridine <=> Uracil. Deoxyuridine + Orthophosphate <=> Uracil + 2-Deoxy-D-ribose 1-phosphate (R02484, EC 2.4.2.4). Catalysed by thymidine phosphorylase: deoA (Atu0133).
* dTMP => Thymidine. dTMP + H2O <=> Thymidine + Orthophosphate (R01569, EC 3.1.3.5, 3.1.3.89). Catalysed by 5'/3'-nucleotidase: surE; 5'-nucleotidase: Atu1052; 5'-nucleotidase / UDP-sugar diphosphatase: Atu3770.
* Thymidine => dTMP. ATP + Thymidine <=> ADP + dTMP (R01567, EC 2.7.1.21). Catalysed by thymidine kinase: tdk.
* Thymidine <=> Thymine + 2-Deoxy-D-ribose 1-phosphate. Thymidine + Orthophosphate <=> Thymine + 2-Deoxy-D-ribose 1-phosphate (R01570, EC 2.4.2.4). Catalysed by thymidine phosphorylase: deoA.
* dTTP => dTMP. dTTP + H2O <=> dTMP + Diphosphate (R11323, EC 3.6.1.9, 3.6.1.-). Catalysed by nucleoside triphosphate diphosphatase: mazG (Atu1452); nucleoside triphosphate pyrophosphatase: maf-2 (Atu0533), maf (Atu0002).
* Ureidoacrylate => Aminoacrylate + Carbamate. Ureidoacrylate + H2O <=> Aminoacrylate + Carbamate (R09980, EC 3.5.1.110). Catalysed by ureidoacrylate peracid hydrolase: Atu2499.
* UTP => UMP. UTP + H2O <=> UMP + Diphosphate (R00662, EC 3.6.1.9, 3.6.1.-). Catalysed by nucleoside triphosphate diphosphatase: mazG; nucleoside triphosphate pyrophosphatase: maf-2, maf.
* CTP => CMP. CTP + H2O <=> CMP + Diphosphate (R00515, EC 3.6.1.9, 3.6.1.-). Catalysed by nucleoside triphosphate diphosphatase: mazG; nucleoside triphosphate pyrophosphatase: maf-2, maf.
* CMP => Cytidine. CMP + H2O <=> Cytidine + Orthophosphate (R00511, EC 3.1.3.5). Catalysed by 5'/3'-nucleotidase: surE; 5'-nucleotidase / UDP-sugar diphosphatase: Atu3770.
* CMP <=> CDP. ATP + CMP <=> ADP + CDP (R00512, EC 2.7.4.25). Catalysed by CMP/dCMP kinase: cmk (Atu4103).
* dCMP => Deoxycytidine. dCMP + H2O <=> Deoxycytidine + Orthophosphate (R01664, EC 3.1.3.5, 3.1.3.89). Catalysed by 5'/3'-nucleotidase: surE; 5'-nucleotidase: Atu1052; 5'-nucleotidase / UDP-sugar diphosphatase: Atu3770.
* dCMP <=> dCDP. ATP + dCMP <=> ADP + dCDP (R01665, EC 2.7.4.25). Catalysed by CMP/dCMP kinase: cmk.
* 2'-Deoxy-5-hydroxymethylcytidine-5'-diphosphate => 2'-Deoxy-5-hydroxymethylcytidine-5'-triphosphate. 2'-Deoxy-5-hydroxymethylcytidine-5'-diphosphate + ATP <=> 2'-Deoxy-5-hydroxymethylcytidine-5'-triphosphate + ADP (R00139, EC 2.7.4.6). Catalysed by nucleoside-diphosphate kinase: ndk.
* Deoxycytidine => Deoxyuridine. Deoxycytidine + H2O <=> Deoxyuridine + Ammonia (R02485, EC 3.5.4.5). Catalysed by cytidine deaminase: cdd (Atu0130).
* dCTP => dUTP. dCTP + H2O <=> dUTP + Ammonia (R02325, EC 3.5.4.13). Catalysed by dCTP deaminase: dcd (Atu0434).
* Cytidine => Uridine. Cytidine + H2O <=> Uridine + Ammonia (R01878, EC 3.5.4.5). Catalysed by cytidine deaminase: cdd.
* 2',3'-Cyclic UMP => 3'-UMP. 2',3'-Cyclic UMP + H2O <=> 3'-UMP (R03538, EC 3.1.4.16). Catalysed by 2',3'-cyclic-nucleotide 2'-phosphodiesterase / 3'-nucleotidase: cpdB (Atu1210); 2',3'-cyclic-nucleotide 2'-phosphodiesterase: Atu3730.
* 3'-UMP => Uridine. 3'-UMP + H2O <=> Uridine + Orthophosphate (R01877, EC 3.1.3.6). Catalysed by 2',3'-cyclic-nucleotide 2'-phosphodiesterase / 3'-nucleotidase: cpdB; 5'/3'-nucleotidase: surE.
* 2',3'-Cyclic CMP => 3'-CMP. 2',3'-Cyclic CMP + H2O <=> 3'-CMP (R03929, EC 3.1.4.16). Catalysed by 2',3'-cyclic-nucleotide 2'-phosphodiesterase / 3'-nucleotidase: cpdB; 2',3'-cyclic-nucleotide 2'-phosphodiesterase: Atu3730.
* 3'-CMP => Cytidine. 3'-CMP + H2O <=> Cytidine + Orthophosphate (R02370, EC 3.1.3.6). Catalysed by 2',3'-cyclic-nucleotide 2'-phosphodiesterase / 3'-nucleotidase: cpdB; 5'/3'-nucleotidase: surE.

Compounds on the reference map, across all species
UDP; DNA; RNA; CMP; CTP; L-Glutamine; UTP; Urea; beta-Alanine; UMP; Uracil; CDP; 5-Phospho-alpha-D-ribose 1-diphosphate; Carbamoyl phosphate; Thymine; Thymidine; 3-Oxopropanoate; dCMP; Orotate; Uridine; (S)-Dihydroorotate; dTDP; dTMP; dUMP; Cytosine; Malonate; 5,6-Dihydrouracil; N-Carbamoyl-L-aspartate; dCTP; dTTP; dUTP; Cytidine; Deoxyuridine; 2-Deoxy-D-ribose 1-phosphate; dCDP; Barbiturate; Deoxycytidine; 3',5'-Cyclic CMP; 3-Hydroxypropanoate; Orotidine 5'-phosphate; Pseudouridine 5'-phosphate; (R)-3-Amino-2-methylpropanoate; dUDP; 3'-UMP; Carbamate; Pseudouridine; Methylmalonate; 2',3'-Cyclic CMP; 2',3'-Cyclic UMP; 5-Methylcytosine; 3-Ureidopropionate; 5-Hydroxymethyldeoxycytidylate; 5-Methylbarbiturate; 3'-CMP; P1,P4-Bis(5'-uridyl) tetraphosphate; 2'-Deoxy-5-hydroxymethylcytidine-5'-diphosphate; 2'-Deoxy-5-hydroxymethylcytidine-5'-triphosphate; 3-Oxo-3-ureidopropanoate; (Z)-3-Ureidoacrylate peracid; (Z)-3-Peroxyaminoacrylate; Aminoacrylate; Ureidoacrylate; 3-Oxo-3-ureidoisobutyrate; (R)-5,6-Dihydrothymine; (R)-3-Ureidoisobutyrate; 3',5'-Cyclic UMP

Modules complete in this genome
* Pyrimidine ribonucleotide biosynthesis, UMP => UDP/UTP,CDP/CTP (M00052)
* Deoxyribonucleotide biosynthesis, ADP/GDP/CDP/UDP => dATP/dGTP/dCTP/dUTP (M00053)
* Pyrimidine deoxyribonucleotide biosynthesis, UDP => dTTP (M00938)
* Pyrimidine degradation, uracil => 3-hydroxypropanoate (M00939)

Related pathways
* Pentose phosphate pathway; Arginine biosynthesis; Alanine, aspartate and glutamate metabolism; Valine, leucine and isoleucine degradation; beta-Alanine metabolism
